Organism: Lactobacillus pasteurii DSM 23907 = CRBIP 24.76. Proteins placed by automatic annotation (unreviewed entries).

Other members. Genes: BN53_04835 (I7LE25)

Pathway: L-methionine biosynthesis via salvage pathway (amino-acid biosynthesis) in Lactobacillus pasteurii DSM 23907 = CRBIP 24.76.
